Nitrogen metabolism in Clostridium cellulovorans 743B
Subsystem of EMBL GEMs Clostridium cellulovorans 743B, a genome-scale metabolic model of Clostridium cellulovorans 743B. It holds 4 reactions and 4 genes.
The model file names no subsystems; reactions are grouped by the subsystem or pathway that their identifiers have in BiGG, VMH, KEGG or MetaCyc, so a group may be only a fragment of its pathway.

reaction | equation | compartment | EC | gene rule | PMID
Nitrate reductase (Ubiquinol-8) | Ubiquinol-8 [cytosol] + Nitrate [periplasm] => Ubiquinone-8 [cytosol] + H2O [periplasm] + Nitrite [periplasm] | several | - | - | -
Nitrite Reductase (Menaquinole-8, periplasm) | 3 Menaquinol 8 [cytosol] + 2 H+ [periplasm] + Nitrite [periplasm] => 3 Menaquinone 8 [cytosol] + 2 H2O [periplasm] + Ammonium [periplasm] | several | - | - | -
Nitric oxide reductase (rubredoxin) | 2 H+ + 2 Nitric oxide + 2 Rubredoxin reduced => H2O + Nitrous oxide + 2 Rubredoxin oxidized | cytosol | - | (WP_010075460.1 and WP_010077378.1) or (WP_010076049.1 and WP_010077378.1) | -
Nitrous oxide reductase (nadh) | H+ + Nitrous oxide + NADH => H2O + NAD+ + Nitrogen | cytosol | 1.7.99.6 | WP_010073506.1 | -